A KEGG organism pathway
Organism: Acinetobacter portensis (Prokaryotes > Bacteria > other Gammaproteobacteria > Acinetobacter)
Derived from the reference map by orthology, which does not show that the pathway is active here.

[Reaction sequence 1]
(1) Phosphatidate => CDP-diacylglycerol. CTP + Phosphatidate <=> Diphosphate + CDP-diacylglycerol (R01799, EC 2.7.7.41). Catalysed by phosphatidate cytidylyltransferase: MZO21_07230.
(2) CDP-diacylglycerol => Phosphatidylserine. CDP-diacylglycerol + L-Serine <=> CMP + Phosphatidylserine (R01800, EC 2.7.8.8). Catalysed by CDP-diacylglycerol---serine O-phosphatidyltransferase: pssA (MZO21_02195).
(3) Phosphatidylserine => Phosphatidylethanolamine. Phosphatidylserine <=> Phosphatidylethanolamine + CO2 (R02055, EC 4.1.1.65). Catalysed by phosphatidylserine decarboxylase: asd (MZO21_00415).

[Further reactions]
- 1,2-Diacyl-sn-glycerol => Phosphatidate. ATP + 1,2-Diacyl-sn-glycerol <=> ADP + Phosphatidate (R02240, EC 2.7.1.107). Catalysed by diacylglycerol kinase (ATP): MZO21_08765.
- Phosphatidylcholine => 1-Acyl-sn-glycero-3-phosphocholine. Phosphatidylcholine + H2O <=> 1-Acyl-sn-glycero-3-phosphocholine + Fatty acid (R01315, EC 3.1.1.4). Catalysed by phospholipase A1/A2: MZO21_06510.
- Phosphatidylcholine => 2-Acyl-sn-glycero-3-phosphocholine. Phosphatidylcholine + H2O <=> 2-Acyl-sn-glycero-3-phosphocholine + Fatty acid (R01316, EC 3.1.1.32). Catalysed by phospholipase A1/A2: MZO21_06510.
- sn-Glycero-3-phosphocholine => sn-Glycerol 3-phosphate + Choline. sn-Glycero-3-phosphocholine + H2O <=> Choline + sn-Glycerol 3-phosphate (R01030, EC 3.1.4.46). Catalysed by glycerophosphoryl diester phosphodiesterase: MZO21_08770, MZO21_10130.
- sn-Glycerol 3-phosphate <=> Glycerone phosphate. sn-Glycerol 3-phosphate + NAD+ <=> Glycerone phosphate + NADH + H+ (R00842, EC 1.1.1.94). Catalysed by glycerol-3-phosphate dehydrogenase (NAD(P)+): MZO21_05495.
- sn-Glycerol 3-phosphate <=> Glycerone phosphate. sn-Glycerol 3-phosphate + NADP+ <=> Glycerone phosphate + NADPH + H+ (R00844, EC 1.1.1.94). Catalysed by glycerol-3-phosphate dehydrogenase (NAD(P)+): MZO21_05495.
- sn-Glycerol 3-phosphate => 1-Acyl-sn-glycerol 3-phosphate. sn-Glycerol 3-phosphate + Acyl-CoA <=> 1-Acyl-sn-glycerol 3-phosphate + CoA (R00851, EC 2.3.1.15). Catalysed by glycerol-3-phosphate O-acyltransferase: plsB (MZO21_01615), plsB (MZO21_06260).
- Phosphatidylserine => 2-Acyl-sn-glycero-3-phosphoserine. Phosphatidylserine + H2O <=> 2-Acyl-sn-glycero-3-phosphoserine + Fatty acid (R04034, EC 3.1.1.32). Catalysed by phospholipase A1/A2: MZO21_06510.
- Phosphatidylethanolamine => 1-Acyl-sn-glycero-3-phosphoethanolamine. Phosphatidylethanolamine + H2O <=> 1-Acyl-sn-glycero-3-phosphoethanolamine + Fatty acid (R02053, EC 3.1.1.4). Catalysed by phospholipase A1/A2: MZO21_06510.
- sn-Glycero-3-phosphoethanolamine => Ethanolamine + sn-Glycerol 3-phosphate. sn-Glycero-3-phosphoethanolamine + H2O <=> Ethanolamine + sn-Glycerol 3-phosphate (R01470, EC 3.1.4.46). Catalysed by glycerophosphoryl diester phosphodiesterase: MZO21_08770, MZO21_10130.
- Phosphatidylethanolamine => 2-Acyl-sn-glycero-3-phosphoethanolamine. Phosphatidylethanolamine + H2O <=> 2-Acyl-sn-glycero-3-phosphoethanolamine + Fatty acid (R02054, EC 3.1.1.32). Catalysed by phospholipase A1/A2: MZO21_06510.
- CDP-diacylglycerol => Phosphatidylglycerophosphate. CDP-diacylglycerol + sn-Glycerol 3-phosphate <=> CMP + Phosphatidylglycerophosphate (R01801, EC 2.7.8.5). Catalysed by CDP-diacylglycerol---glycerol-3-phosphate 3-phosphatidyltransferase: pgsA (MZO21_11305).
- Phosphatidylglycerophosphate => Phosphatidylglycerol. Phosphatidylglycerophosphate + H2O <=> Phosphatidylglycerol + Orthophosphate (R02029, EC 3.1.3.27). Catalysed by phosphatidylglycerophosphatase A: MZO21_12385.
- Phosphatidylglycerol => Cardiolipin. Phosphatidylglycerol + Phosphatidylethanolamine <=> Cardiolipin + Ethanolamine (R11062, EC 2.7.8.-). Catalysed by cardiolipin synthase C: MZO21_09905.

This pathway is Glycerophospholipid metabolism - Acinetobacter portensis.
KEGG pathway apot00564
Class: Metabolism > Lipid metabolism

[Modules complete in this genome]
- Phosphatidylethanolamine (PE) biosynthesis, PA => PS => PE (M00093)
